Phosphatidylcholine biosynthesis in Mycena chlorophos

Class: Phospholipid metabolism. Proteins placed by automatic annotation (unreviewed entries).

Member: phosphatidylethanolamine N-methyltransferase (EC 2.1.1.17). Genes: HMN09_00201400 (A0A8H6TLK8)
  a 1,2-diacyl-sn-glycero-3-phosphoethanolamine + S-adenosyl-L-methionine = a 1,2-diacyl-sn-glycero-3-phospho-N-methylethanolamine + S-adenosyl-L-homocysteine + H(+) [RHEA:11164]
Member: phosphatidyl-N-methylethanolamine N-methyltransferase (EC 2.1.1.71). Genes: HMN09_00393600 (A0A8H6TFW8)
  a 1,2-diacyl-sn-glycero-3-phospho-N-methylethanolamine + S-adenosyl-L-methionine = a 1,2-diacyl-sn-glycero-3-phospho-N,N-dimethylethanolamine + S-adenosyl-L-homocysteine + H(+) [RHEA:32735]
  a 1,2-diacyl-sn-glycero-3-phospho-N,N-dimethylethanolamine + S-adenosyl-L-methionine = a 1,2-diacyl-sn-glycero-3-phosphocholine + S-adenosyl-L-homocysteine + H(+) [RHEA:32739]
Other members. Genes: HMN09_01187700 (A0A8H6S6R7), HMN09_00282200 (A0A8H6TMI9), HMN09_00162100 (A0A8H6WKU1)
